4 hydroxyphenylacetate catabolism in Cellulomonas flavigena DSM 20109
Subsystem of EMBL GEMs Cellulomonas flavigena DSM 20109, a genome-scale metabolic model of Cellulomonas flavigena DSM 20109. It holds 6 reactions and 3 genes.
The model file names no subsystems; reactions are grouped by the subsystem or pathway that their identifiers have in BiGG, VMH, KEGG or MetaCyc, so a group may be only a fragment of its pathway.

1. 4 hydroxyphenylacetate 3 monooxygenase FADH2 (4HOXPACMOF), EC 1.14.14.9
   FADH2 + O2 + 4-Hydroxyphenylacetate -> FAD + H2O + 3-4-Dihydroxyphenylacetate  (cytosol)
   Genes: WP_013116868.1

2. 3 4 dihydroxyphenylacetate 2 3 dioxygenase (DHPDO), EC 1.13.11.15
   O2 + 3-4-Dihydroxyphenylacetate -> H+ + 2-Hydroxy-5-carboxymethylmuconate-Semialdehyde  (cytosol)

3. 4 hydroxyphenylacetate 3 monooxygenase nadh (HPA3MO), EC 1.14.14.9
   H+ + NADH + O2 + 4-Hydroxyphenylacetate -> H2O + NAD+ + 3-4-Dihydroxyphenylacetate  (cytosol)
   Genes: WP_013116866.1 or WP_013116868.1

4. 5 carboxy 2 oxohept 3 enedioate decarboxylation (OPTCCL)
   H+ + 5-Carboxy-2-oxohept-3-enedioate -> CO2 + 2-Hydroxyhepta-2-4-dienedioate  (cytosol)
   Genes: WP_013116435.1

5. 2hh24dd hydratase (2HH24DDH)
   H2O + 2-Hydroxyhepta-2-4-dienedioate -> 4-Hydroxy-2-ketopimelate  (cytosol)

6. 4h2kpi Lyase (4H2KPILY), EC 4.1.2.52
   4-Hydroxy-2-ketopimelate -> Pyruvate + Succinic semialdehyde  (cytosol)

Genes: WP_013116868.1, WP_013116866.1, WP_013116435.1